# Vesicle trafficking > post-Golgi trafficking > vesicle tethering > Golgin-mediated tethering > golgin (GC5/TMF)

Organism: Zostera marina
Source: MapMan bin assignment (PLAZA 5.0)

Genes assigned to this bin (1):
- Zosma01g23260

Identifier: 22.3.4.10.6
Parent bin: Vesicle trafficking > post-Golgi trafficking > vesicle tethering > Golgin-mediated tethering
